L-methionine biosynthesis via salvage pathway in Posidoniimonas polymericola

Class: Amino-acid biosynthesis. Proteins placed by automatic annotation (unreviewed entries).

Sub-pathway: L-methionine from S-methyl-5-thio-alpha-D-ribose 1-phosphate
Step 1 of 6: S-methyl-5-thioribose-1-phosphate isomerase (EC 5.3.1.23). Genes: mtnA (Pla123a_08710, A0A5C5YSW3)
  5-(methylsulfanyl)-alpha-D-ribose 1-phosphate = 5-(methylsulfanyl)-D-ribulose 1-phosphate [RHEA:19989]
Step 2 of 6: methylthioribulose 1-phosphate dehydratase (EC 4.2.1.109). Genes: mtnB_2 (Pla123a_18490, A0A5C5YQI3)
  5-(methylsulfanyl)-D-ribulose 1-phosphate = 5-methylsulfanyl-2,3-dioxopentyl phosphate + H2O [RHEA:15549]
Step 3 of 6: acireductone synthase (EC 3.1.3.77). Genes: mtnC (Pla123a_18510, A0A5C5YQK6)
  5-methylsulfanyl-2,3-dioxopentyl phosphate + H2O = 1,2-dihydroxy-5-(methylsulfanyl)pent-1-en-3-one + phosphate [RHEA:21700]
Step 5 of 6: acireductone dioxygenase (Fe(2+)-requiring) (EC 1.13.11.54); acireductone dioxygenase (Ni(2+)-requiring) (EC 1.13.11.53). Genes: mtnD (Pla123a_18500, A0A5C5YQK4)
  1,2-dihydroxy-5-(methylsulfanyl)pent-1-en-3-one + O2 = 4-methylsulfanyl-2-oxobutanoate + formate + 2 H(+) [RHEA:24504]
  1,2-dihydroxy-5-(methylsulfanyl)pent-1-en-3-one + O2 = 3-(methylsulfanyl)propanoate + CO + formate + 2 H(+) [RHEA:14161]
